Glycolysis in Nicoletella semolina

Class: Carbohydrate degradation. Proteins placed by automatic annotation (unreviewed entries).

Sub-pathway: D-glyceraldehyde 3-phosphate and glycerone phosphate from D-glucose
Step 2 of 4: glucose-6-phosphate isomerase (EC 5.3.1.9). Genes: pgi (EV693_10683, A0A4R2N8S6)
  alpha-D-glucose 6-phosphate = beta-D-fructose 6-phosphate [RHEA:11816]
Step 3 of 4: 6-phosphofructokinase (EC 2.7.1.11). Genes: pfkA (EV693_10919, A0A4R2N797)
  beta-D-fructose 6-phosphate + ATP = beta-D-fructose 1,6-bisphosphate + ADP + H(+) [RHEA:16109]
Step 4 of 4: fructose-bisphosphate aldolase (EC 4.1.2.13). Genes: EV693_10136 (A0A4R2NC64)
  beta-D-fructose 1,6-bisphosphate = D-glyceraldehyde 3-phosphate + dihydroxyacetone phosphate [RHEA:14729]

Sub-pathway: D-glyceraldehyde 3-phosphate from glycerone phosphate
Step 1 of 1: triose-phosphate isomerase (EC 5.3.1.1). Genes: tpiA (EV693_10234, A0A4R2NBA7)
  D-glyceraldehyde 3-phosphate = dihydroxyacetone phosphate [RHEA:18585]

Sub-pathway: pyruvate from D-glyceraldehyde 3-phosphate
Step 2 of 5: phosphoglycerate kinase (EC 2.7.2.3). Genes: pgk (EV693_10135, A0A4R2NCD3)
  (2R)-3-phosphoglycerate + ATP = (2R)-3-phospho-glyceroyl phosphate + ADP [RHEA:14801]
Step 3 of 5: phosphoglycerate mutase (2,3-diphosphoglycerate-dependent) (EC 5.4.2.11); phosphoglycerate mutase (2,3-diphosphoglycerate-independent) (EC 5.4.2.12). Genes: gpmA (EV693_10788, A0A4R2N8D2)
  (2R)-2-phosphoglycerate = (2R)-3-phosphoglycerate [RHEA:15901]
Step 4 of 5: phosphopyruvate hydratase (EC 4.2.1.11). Genes: eno (EV693_11812, A0A4R2N4G5)
  (2R)-2-phosphoglycerate = phosphoenolpyruvate + H2O [RHEA:10164]
Step 5 of 5: pyruvate kinase (EC 2.7.1.40). Genes: EV693_101221 (A0A4R2ND12)
  pyruvate + ATP = phosphoenolpyruvate + ADP + H(+) [RHEA:18157]
